Gut microbiome atlas model msp_0304: Pyrimidine metabolism
Organism: unclassified Bacteroidales [Alistipes] sp. CAG:514 (metagenomic species pangenome msp_0304)
44 reactions.
The model file names no subsystems; reactions are grouped by the subsystem or pathway that their identifiers have in BiGG, VMH, KEGG or MetaCyc, so a group may be only a fragment of its pathway.

reaction | equation | compartment | EC | gene rule | PMID
rxn00212: UDPglucose pyrophosphohydrolase | H2O + UDP-glucose -> Glucose-1-phosphate + UMP | cytosol | 3.6.1.8, 3.6.1.9, 3.6.1.45 | - | -
rxn00119: ATP:nucleoside-phosphate phosphotransferase | ATP + UMP <-> ADP + UDP | cytosol | 2.7.4.4, 2.7.4.14, 2.7.4.22, 2.7.4.- | - | -
rxn00708: Uridine 5'-monophosphate phosphohydrolase | H2O + UMP -> Phosphate + H+ + Uridine | cytosol | 3.1.3.5, 3.1.3.5 | - | -
rxn00709: ATP:uridine 5'-phosphotransferase | ATP + Uridine -> ADP + UMP | cytosol | 2.7.1.48 | - | -
rxn00710: Orotidine-5'-phosphate carboxy-lyase | H+ + Orotidylic acid <-> CO2 + UMP | cytosol | 4.1.1.23 | - | -
rxn00712: UTP:uridine 5'-phosphotransferase | UTP + Uridine -> UDP + UMP | cytosol | 2.7.1.48 | - | -
rxn00713: GTP:uridine 5'-phosphotransferase | GTP + Uridine -> GDP + UMP | cytosol | 2.7.1.48 | - | -
rxn00715: ITP:uridine 5'-phosphotransferase | ITP + Uridine -> IDP + UMP | cytosol | 2.7.1.48 | - | -
rxn01366: Uridine:orthophosphate ribosyltransferase | Phosphate + H+ + Uridine <-> Uracil + Ribose 1-phosphate | cytosol | 2.4.2.2, 2.4.2.3 | - | -
rxn00711: UMP:pyrophosphate phosphoribosyltransferase | Uracil + PRPP -> PPi + UMP | cytosol | 2.4.2.9 | - | -
rxn01799: deoxyuridine:orthophosphate 2-deoxy-D-ribosyltransferase | Phosphate + H+ + Deoxyuridine <-> Uracil + deoxyribose-1-phosphate | cytosol | 2.4.2.1, 2.4.2.4, 2.4.2.23, 2.4.2.2 | - | -
rxn01370: dGTP:uridine 5'-phosphotransferase | dGTP + Uridine -> UMP + dGDP | cytosol | 2.7.1.48 | - | -
rxn01679: dUTP:uridine 5'-phosphotransferase | Uridine + dUTP -> UMP + dUDP | cytosol | 2.7.1.48 | - | -
rxn01517: ATP:dTMP phosphotransferase | ATP + dUMP <-> ADP + dUDP | cytosol | 2.7.4.4, 2.7.4.9 | - | -
rxn00362: Cytidine-5'-monophosphate phosphoribo(deoxyribo)hydrolase | H2O + CMP <-> ribose-5-phosphate + Cytosine | cytosol | 3.2.2.10 | - | -
rxn00363: Cytidine-5'-monophosphate phosphohydrolase | H2O + CMP -> Phosphate + H+ + Cytidine | cytosol | 3.1.3.5, 3.1.3.5 | - | -
rxn00365: ATP:cytidine 5'-phosphotransferase | ATP + Cytidine -> ADP + CMP | cytosol | 2.7.1.48 | - | -
rxn00368: UTP:cytidine 5'-phosphotransferase | UTP + Cytidine -> UDP + CMP | cytosol | 2.7.1.48 | - | -
rxn00369: GTP:cytidine 5'-phosphotransferase | GTP + Cytidine -> GDP + CMP | cytosol | 2.7.1.48 | - | -
rxn00707: ITP:cytidine 5'-phosphotransferase | ITP + Cytidine -> CMP + IDP | cytosol | 2.7.1.48 | - | -
rxn01368: Cytidine aminohydrolase | H2O + H+ + Cytidine -> NH3 + Uridine | cytosol | 3.5.4.5 | - | -
rxn01510: dGTP:cytidine 5'-phosphotransferase | dGTP + Cytidine -> CMP + dGDP | cytosol | 2.7.1.48 | - | -
rxn01706: dUTP:cytidine 5'-phosphotransferase | dUTP + Cytidine -> CMP + dUDP | cytosol | 2.7.1.48 | - | -
rxn00364: ATP:CMP phosphotransferase | ATP + CMP <-> ADP + CDP | cytosol | 2.7.4.14 | - | -
rxn00410: UTP:ammonia ligase(ADP-forming) | ATP + NH3 + UTP <-> ADP + Phosphate + CTP + 2 H+ | cytosol | 6.3.4.2 | - | -
rxn00367: CTP pyrophosphohydrolase | H2O + CTP -> PPi + CMP | cytosol | 3.6.1.8 | - | -
rxn00412: UTP:ammonia ligase(ADP-forming) | H2O + ATP + L-Glutamine + UTP -> ADP + Phosphate + L-Glutamate + CTP + 2 H+ | cytosol | 6.3.4.2 | - | -
rxn00414: Carbon-dioxide:L-glutamine amido-ligase (ADP-forming, | H2O + 2 ATP + L-Glutamine + H2CO3 -> 2 ADP + Phosphate + L-Glutamate + H+ + Carbamoylphosphate | cytosol | 6.3.5.5 | - | -
rxn01018: Carbamoyl-phosphate:L-aspartate carbamoyltransferase | L-Aspartate + Carbamoylphosphate -> Phosphate + 2 H+ + N-Carbamoyl-L-aspartate | cytosol | 2.1.3.2 | - | -
rxn01465: (S)-Dihydroorotate amidohydrolase | H2O + S-Dihydroorotate <-> H+ + N-Carbamoyl-L-aspartate | cytosol | 3.5.2.3 | - | -
rxn00463: Uridine triphosphate pyrophosphohydrolase | H2O + UTP -> PPi + UMP | cytosol | 3.6.1.8, 3.6.1.19 | - | -
rxn01513: ATP:dTMP phosphotransferase | ATP + dTMP <-> ADP + dTDP | cytosol | 2.7.4.12, 2.7.4.9 | - | -
rxn01800: Deoxycytidine aminohydrolase | H2O + H+ + Deoxycytidine -> NH3 + Deoxyuridine | cytosol | 3.5.4.14, 3.5.4.5 | - | -
rxn01518: ATP:deoxyuridine 5'-phosphotransferase | ATP + Deoxyuridine -> ADP + dUMP | cytosol | 2.7.1.21 | - | -
rxn01521: 5'-nucleotidase (dUMP) | H2O + dUMP -> Phosphate + H+ + Deoxyuridine | cytosol | 3.1.3.5, 3.1.3.5 | - | -
rxn02522: 2',3'-Cyclic UMP 3'-nucleotidohydrolase | H2O + 2',3'-Cyclic UMP -> 3'-UMP | cytosol | 3.1.4.16 | - | -
rxn01367: Uridine 3'-monophosphate phosphohydrolase | H2O + 3'-UMP -> Phosphate + H+ + Uridine | cytosol | 3.1.3.6 | - | -
rxn02762: 2',3'-Cyclic CMP 3'-nucleotidohydrolase | H2O + 2',3'-Cyclic CMP -> 3'-CMP | cytosol | 3.1.4.16 | - | -
rxn01704: Cytidine 3'-phosphate phosphohydrolase | H2O + 3'-CMP -> Phosphate + H+ + Cytidine | cytosol | 3.1.3.6 | - | -
rxn05236: Ribonucleotide reductase: UTP | UTP + trdrd -> H2O + dUTP + trdox | cytosol | 1.17.4.2 | - | -
rxn01519: dUTP nucleotidohydrolase | H2O + dUTP -> PPi + dUMP | cytosol | 3.6.1.19, 3.6.1.23 | - | -
rxn05289: TRDR | NADP + trdrd -> NADPH + H+ + trdox | cytosol | 1.6.4.5, 1.8.1.9 | - | -
rxn14299: (S)-dihydroorotate:quinone oxidoreductase | S-Dihydroorotate + Chinone -> Orotate + Quinol | cytosol | 1.3.5.2 | - | -
rxn01362: Orotidine-5'-phosphate:pyrophosphate phosphoribosyltransferase | PRPP + Orotate -> PPi + Orotidylic acid | cytosol | 2.4.2.10 | - | -